Organism: Homo sapiens
Evidence: text mining, prediction, high-throughput screens or automatic expansion of pathway diagrams; not curated as such by hand

Text-mined or predicted regulation:
Transcription factors without a cited paper, each regulates transcription of [this gene product]: CEBPZ, DEAF1, IRF3, POU2F1, THAP11 [ReMap, DoRothEA confidence D]; CTCF, ETS1, FOS, FOXP1, SOX2, SPI1, STAT1, TFAP2C [PAZAR, DoRothEA confidence D]; E2F4 [ARACNe-GTEx, PAZAR, DoRothEA confidence D]; ESR1, PBX3, SIX5, TCF4 [ENCODE-proximal]

Target: ACTR1A
Identifier: P61163
Protein name: Alpha-centractin